Glyoxylate and dicarboxylate metabolism - Streptomyces globosus
KEGG pathway sgz00630
Organism: Streptomyces globosus (Prokaryotes > Bacteria > Actinomycetota > Streptomyces)
Projected from a reference pathway through KEGG orthologs, so not all of it need apply to this organism.
Class: Metabolism > Carbohydrate metabolism

[Glyoxylate cycle (module M00012, complete in this genome)]
1) Acetyl-CoA + Oxaloacetate <=> Citrate. Citrate + CoA <=> Acetyl-CoA + H2O + Oxaloacetate (R00351, EC 2.3.3.1). Catalysed by citrate synthase: C0216_07790, C0216_07795, C0216_26045, C0216_28445.
2) Citrate <=> cis-Aconitate. Citrate <=> cis-Aconitate + H2O (R01325, EC 4.2.1.3). Catalysed by aconitate hydratase: acnA (C0216_08850).
3) cis-Aconitate <=> Isocitrate. Isocitrate <=> cis-Aconitate + H2O (R01900, EC 4.2.1.3). Catalysed by aconitate hydratase: acnA.
4) Isocitrate => Glyoxylate. Isocitrate <=> Succinate + Glyoxylate (R00479, EC 4.1.3.1). Catalysed by isocitrate/methylisocitrate lyase: C0216_11530.
5) Acetyl-CoA + Glyoxylate <=> (S)-Malate. (S)-Malate + CoA <=> Acetyl-CoA + H2O + Glyoxylate (R00472, EC 2.3.3.9). Catalysed by malate synthase: C0216_09655, C0216_11535.
6) (S)-Malate <=> Oxaloacetate. (S)-Malate + NAD+ <=> Oxaloacetate + NADH + H+ (R00342, EC 1.1.1.37). Catalysed by malate dehydrogenase: C0216_03430.

[Propanoyl-CoA metabolism, propanoyl-CoA => succinyl-CoA (module M00741, complete in this genome)]
1) Propanoyl-CoA => (S)-Methylmalonyl-CoA. ATP + Propanoyl-CoA + HCO3- <=> ADP + Orthophosphate + (S)-Methylmalonyl-CoA (R01859, EC 6.4.1.3). Catalysed by acetyl-CoA/propionyl-CoA/long-chain acyl-CoA carboxylase, biotin carboxylase, biotin carboxyl carrier protein: C0216_03805; propionyl-CoA/long-chain acyl-CoA carboxylase carboxyl transferase subunit: C0216_03835; acyl-CoA carboxylase epsilon subunit: C0216_03830.
2) (S)-Methylmalonyl-CoA => (R)-Methylmalonyl-CoA. (R)-Methylmalonyl-CoA <=> (S)-Methylmalonyl-CoA (R02765, EC 5.1.99.1). Catalysed by methylmalonyl-CoA/ethylmalonyl-CoA epimerase: mce (C0216_05795).
3) (R)-Methylmalonyl-CoA <=> Succinyl-CoA (R00833, EC 5.4.99.2). Catalysed by methylmalonyl-CoA mutase: C0216_08340, C0216_08345; methylmalonyl-CoA mutase, N-terminal domain: C0216_03580.

[Further reactions]
  Acetyl-CoA => Acetoacetyl-CoA. 2 Acetyl-CoA <=> CoA + Acetoacetyl-CoA (R00238, EC 2.3.1.9). Catalysed by acetyl-CoA C-acetyltransferase: C0216_05800, C0216_10565, C0216_18540, C0216_27275.
  (2S)-Ethylmalonyl-CoA <=> (2R)-Ethylmalonyl-CoA (R09979, EC 5.1.99.1). Catalysed by methylmalonyl-CoA/ethylmalonyl-CoA epimerase: mce.
  (2R)-Ethylmalonyl-CoA <=> (2S)-Methylsuccinyl-CoA (R09292, EC 5.4.99.63). Catalysed by ethylmalonyl-CoA mutase: C0216_10220.
  2-Phosphoglycolate => Glycolate. 2-Phosphoglycolate + H2O <=> Glycolate + Orthophosphate (R01334, EC 3.1.3.18). Catalysed by phosphoglycolate phosphatase: C0216_28665.
  Glycolate + Oxygen <=> Glyoxylate + Hydrogen peroxide (R00475, EC 1.1.3.15). Catalysed by glycolate dehydrogenase FAD-linked subunit: C0216_26650.
  Hydrogen peroxide => Oxygen. 2 Hydrogen peroxide <=> Oxygen + 2 H2O (R00009, EC 1.11.1.6). Catalysed by catalase: C0216_04955, C0216_09595, C0216_14695.
  Glyoxylate + L-Glutamate => 2-Oxoglutarate + Glycine. Glycine + 2-Oxoglutarate <=> Glyoxylate + L-Glutamate (R00372, EC 2.6.1.-). Catalysed by 2-aminoadipate transaminase: C0216_28020.
  Glyoxylate => Glycine. L-Alanine + Glyoxylate <=> Pyruvate + Glycine (R00369, EC 2.6.1.-). Catalysed by 2-aminoadipate transaminase: C0216_28020.
  Glycine => L-Serine. 5,10-Methylenetetrahydrofolate + Glycine + H2O <=> Tetrahydrofolate + L-Serine (R00945, EC 2.1.2.1). Catalysed by glycine hydroxymethyltransferase: glyA (C0216_03470), C0216_05645, C0216_06150.
  Glycine => Ammonia. Glycine + Tetrahydrofolate + NAD+ <=> 5,10-Methylenetetrahydrofolate + Ammonia + CO2 + NADH + H+ (R01221, EC 1.4.1.27). Catalysed by glycine cleavage system P protein (glycine dehydrogenase): C0216_20295; dihydrolipoyl dehydrogenase: lpdA (C0216_23935); glycine cleavage system T protein (aminomethyltransferase): gcvT (C0216_06160); glycine cleavage system H protein: gcvH (C0216_06155).
  Glyoxylate => 2-Hydroxy-3-oxopropanoate. 2 Glyoxylate <=> 2-Hydroxy-3-oxopropanoate + CO2 (R00013, EC 4.1.1.47). Catalysed by tartronate-semialdehyde synthase: gcl (C0216_09575).
  2-Oxoglutarate + Glyoxylate => 2-Hydroxy-3-oxoadipate. 2-Hydroxy-3-oxoadipate + CO2 <=> 2-Oxoglutarate + Glyoxylate (R00474, EC 2.2.1.5). Catalysed by multifunctional 2-oxoglutarate metabolism enzyme: kgd (C0216_05395).
  Glycolate => Glyoxylate. Glycolate + Acceptor <=> Glyoxylate + Reduced acceptor (R00476, EC 1.1.99.14). Catalysed by glycolate dehydrogenase FAD-linked subunit: C0216_26650.
  L-Glutamate => L-Glutamine. ATP + L-Glutamate + Ammonia <=> ADP + Orthophosphate + L-Glutamine (R00253, EC 6.3.1.2). Catalysed by glutamine synthetase: C0216_21475, glnA (C0216_23975), C0216_24060, C0216_24310.
  Hydroxypyruvate <=> 2-Hydroxy-3-oxopropanoate (R01394, EC 5.3.1.22). Catalysed by hydroxypyruvate isomerase: C0216_09605.
  D-Glycerate <=> 2-Hydroxy-3-oxopropanoate. D-Glycerate + NAD+ <=> 2-Hydroxy-3-oxopropanoate + NADH + H+ (R01745, EC 1.1.1.60). Catalysed by 2-hydroxy-3-oxopropionate reductase: C0216_09600.
  D-Glycerate <=> 2-Hydroxy-3-oxopropanoate. D-Glycerate + NADP+ <=> 2-Hydroxy-3-oxopropanoate + NADPH + H+ (R01747, EC 1.1.1.60). Catalysed by 2-hydroxy-3-oxopropionate reductase: C0216_09600.
  D-Glycerate => 2-Phospho-D-glycerate. D-Glycerate + ATP <=> 2-Phospho-D-glycerate + ADP (R08572, EC 2.7.1.165). Catalysed by glycerate 2-kinase: C0216_10170.
  Acetate => Acetyl-CoA. ATP + Acetate + CoA <=> AMP + Diphosphate + Acetyl-CoA (R00235, EC 6.2.1.1). Catalysed by acetyl-CoA synthetase: acs (C0216_01540), C0216_09560, C0216_13065.
  N-Formylderivatives => Formate. 10-Formyltetrahydrofolate + H2O <=> Formate + Tetrahydrofolate (R00944, EC 3.5.1.10). Catalysed by formyltetrahydrofolate deformylase: purU (C0216_28375).

[Compounds on the reference map, across all species]
Oxygen; CO2; Ammonia; Pyruvate; Acetyl-CoA; L-Glutamate; 2-Oxoglutarate; Hydrogen peroxide; Acetate; Oxaloacetate; Glycine; Succinate; Glyoxylate; Formate; L-Glutamine; L-Serine; Succinyl-CoA; Propanoyl-CoA; Glycerone phosphate; Butanoyl-CoA; (S)-Malate; Citrate; Glycolate; Hydroxypyruvate; 3-Phospho-D-glycerate; Oxalate; D-Glycerate; Glycolaldehyde; Isocitrate; Oxalyl-CoA; Acetoacetyl-CoA; cis-Aconitate; meso-Tartaric acid; 2-Phospho-D-glycerate; (S)-Methylmalonyl-CoA; Formyl-CoA; Crotonoyl-CoA; Pentanoyl-CoA; (R,R)-Tartaric acid; Dihydroxyfumarate; 2-Phosphoglycolate; 4-Hydroxy-2-oxoglutarate; 2-Hydroxy-3-oxopropanoate; D-Ribulose 1,5-bisphosphate; (R)-Methylmalonyl-CoA; Ethylene glycol; Mesaconate; 3-Ethylmalate; 3-Oxalomalate; 3-Propylmalate; Formyl phosphate; 2-Hydroxy-3-oxoadipate; 2-Hydroxy-3-oxosuccinate; trans-2,3-Epoxysuccinate; (R)-3-Hydroxybutanoyl-CoA; L-threo-3-Methylaspartate; L-Malyl-CoA; L-erythro-3-Methylmalyl-CoA; 2-Methylfumaryl-CoA; N-Formylderivatives; (2S)-Ethylmalonyl-CoA; (2S)-Methylsuccinyl-CoA; (2R)-Ethylmalonyl-CoA; D-Ribulose 1-phosphate

[Modules complete in this genome]
  Glyoxylate cycle (M00012)
  Propanoyl-CoA metabolism, propanoyl-CoA => succinyl-CoA (M00741)
  Glycine cleavage system (M00621)

[Related pathways]
  Glycolysis / Gluconeogenesis; Citrate cycle (TCA cycle); Pentose phosphate pathway; Ascorbate and aldarate metabolism; Fatty acid degradation; Purine metabolism; Alanine, aspartate and glutamate metabolism; Glycine, serine and threonine metabolism; Pyruvate metabolism; Carbon fixation by Calvin cycle; Vitamin B6 metabolism; Nitrogen metabolism
